# Glycerophospholipid metabolism - Thermus sp. CCB_US3_UF1
KEGG pathway thc00564
Organism: Thermus sp. CCB_US3_UF1 (Prokaryotes > Bacteria > Deinococcota > Thermus)
Derived from the reference map by orthology, which does not show that the pathway is active here.
Class: Metabolism > Lipid metabolism

Reactions:
Phosphatidate => CDP-diacylglycerol. CTP + Phosphatidate <=> Diphosphate + CDP-diacylglycerol (R01799, EC 2.7.7.41). Catalysed by phosphatidate cytidylyltransferase: TCCBUS3UF1_15400.
1,2-Diacyl-sn-glycerol => Phosphatidate. ATP + 1,2-Diacyl-sn-glycerol <=> ADP + Phosphatidate (R02240, EC 2.7.1.107). Catalysed by diacylglycerol kinase (ATP): TCCBUS3UF1_14390.
sn-Glycero-3-phosphocholine => sn-Glycerol 3-phosphate + Choline. sn-Glycero-3-phosphocholine + H2O <=> Choline + sn-Glycerol 3-phosphate (R01030, EC 3.1.4.46). Catalysed by glycerophosphoryl diester phosphodiesterase: TCCBUS3UF1_22540.
sn-Glycerol 3-phosphate <=> Glycerone phosphate. sn-Glycerol 3-phosphate + NAD+ <=> Glycerone phosphate + NADH + H+ (R00842, EC 1.1.1.94). Catalysed by glycerol-3-phosphate dehydrogenase (NAD(P)+): TCCBUS3UF1_19540.
1-Acyl-sn-glycerol 3-phosphate => Phosphatidate. Phosphatidate + CoA <=> 1-Acyl-sn-glycerol 3-phosphate + Acyl-CoA (R02241, EC 2.3.1.51). Catalysed by 1-acyl-sn-glycerol-3-phosphate acyltransferase: TCCBUS3UF1_10110, TCCBUS3UF1_18140.
sn-Glycerol 3-phosphate <=> Glycerone phosphate. sn-Glycerol 3-phosphate + NADP+ <=> Glycerone phosphate + NADPH + H+ (R00844, EC 1.1.1.94). Catalysed by glycerol-3-phosphate dehydrogenase (NAD(P)+): TCCBUS3UF1_19540.
sn-Glycerol 3-phosphate <=> Glycerone phosphate. sn-Glycerol 3-phosphate + FAD <=> Glycerone phosphate + FADH2 (R00848, EC 1.1.5.3). Catalysed by glycerol-3-phosphate dehydrogenase: TCCBUS3UF1_7200.
sn-Glycerol 3-phosphate => 1-Acyl-sn-glycerol 3-phosphate. Acyl phosphate + sn-Glycerol 3-phosphate <=> 1-Acyl-sn-glycerol 3-phosphate + Orthophosphate (R12241, EC 2.3.1.275). Catalysed by acyl phosphate:glycerol-3-phosphate acyltransferase: TCCBUS3UF1_14200, TCCBUS3UF1_8230, TCCBUS3UF1_9370.
sn-Glycero-3-phosphoethanolamine => Ethanolamine + sn-Glycerol 3-phosphate. sn-Glycero-3-phosphoethanolamine + H2O <=> Ethanolamine + sn-Glycerol 3-phosphate (R01470, EC 3.1.4.46). Catalysed by glycerophosphoryl diester phosphodiesterase: TCCBUS3UF1_22540.
Phosphatidylglycerophosphate => Phosphatidylglycerol. Phosphatidylglycerophosphate + H2O <=> Phosphatidylglycerol + Orthophosphate (R02029, EC 3.1.3.27). Catalysed by phosphatidylglycerophosphatase: TCCBUS3UF1_21330.
